A KEGG organism pathway
Organism: Oncorhynchus tshawytscha (Chinook salmon) (Eukaryotes > Animals > Fishes > other Teleostei)
Projected from a reference pathway through KEGG orthologs, so not all of it need apply to this organism.

Reaction sequence 1:
(1) Acetyl-[acyl-carrier protein] + Malonyl-[acyl-carrier protein] => Acetoacetyl-[acp]. Acetyl-[acyl-carrier protein] + Malonyl-[acyl-carrier protein] <=> Acetoacetyl-[acp] + CO2 + Acyl-carrier protein (R04355, EC 2.3.1.179, 2.3.1.85). Catalysed by fatty acid synthase, animal type: 112224492, 121841053; 3-oxoacyl-[acyl-carrier-protein] synthase II: oxsm (112264599).
(2) Acetoacetyl-[acp] <=> (3R)-3-Hydroxybutanoyl-[acyl-carrier protein]. (3R)-3-Hydroxybutanoyl-[acyl-carrier protein] + NADP+ <=> Acetoacetyl-[acp] + NADPH + H+ (R04533, EC 2.3.1.85, 1.1.1.-). Catalysed by fatty acid synthase, animal type: 112224492, 121841053; carbonyl reductase 4 / 3-oxoacyl-[acyl-carrier protein] reductase beta subunit: 112248991, cbr4 (112251591).
(3) (3R)-3-Hydroxybutanoyl-[acyl-carrier protein] <=> But-2-enoyl-[acyl-carrier protein]. (3R)-3-Hydroxybutanoyl-[acyl-carrier protein] <=> But-2-enoyl-[acyl-carrier protein] + H2O (R04428, EC 2.3.1.85, 4.2.1.-). Catalysed by fatty acid synthase, animal type: 112224492, 121841053; 3-hydroxyacyl-thioester dehydratase, animal type: 112255101.
(4) But-2-enoyl-[acyl-carrier protein] <=> Butyryl-[acp]. Butyryl-[acp] + NADP+ <=> But-2-enoyl-[acyl-carrier protein] + NADPH + H+ (R04430, EC 2.3.1.85, 1.3.1.-). Catalysed by fatty acid synthase, animal type: 112224492, 121841053; mitochondrial enoyl-[acyl-carrier protein] reductase / trans-2-enoyl-CoA reductase: 112217559, 112223100.
(5) Butyryl-[acp] + Malonyl-[acyl-carrier protein] => 3-Oxohexanoyl-[acp]. Butyryl-[acp] + Malonyl-[acyl-carrier protein] <=> 3-Oxohexanoyl-[acp] + CO2 + Acyl-carrier protein (R04952, EC 2.3.1.179, 2.3.1.85). Catalysed by fatty acid synthase, animal type: 112224492, 121841053; 3-oxoacyl-[acyl-carrier-protein] synthase II: oxsm.
(6) 3-Oxohexanoyl-[acp] <=> (3R)-3-Hydroxyhexanoyl-[acyl-carrier protein]. (3R)-3-Hydroxyhexanoyl-[acyl-carrier protein] + NADP+ <=> 3-Oxohexanoyl-[acp] + NADPH + H+ (R04953, EC 2.3.1.85, 1.1.1.-). Catalysed by fatty acid synthase, animal type: 112224492, 121841053; carbonyl reductase 4 / 3-oxoacyl-[acyl-carrier protein] reductase beta subunit: 112248991, cbr4.
(7) (3R)-3-Hydroxyhexanoyl-[acyl-carrier protein] <=> trans-Hex-2-enoyl-[acp]. (3R)-3-Hydroxyhexanoyl-[acyl-carrier protein] <=> trans-Hex-2-enoyl-[acp] + H2O (R04954, EC 2.3.1.85, 4.2.1.-). Catalysed by fatty acid synthase, animal type: 112224492, 121841053; 3-hydroxyacyl-thioester dehydratase, animal type: 112255101.
(8) trans-Hex-2-enoyl-[acp] <=> Hexanoyl-[acp]. Hexanoyl-[acp] + NADP+ <=> trans-Hex-2-enoyl-[acp] + NADPH + H+ (R04956, EC 2.3.1.85, 1.3.1.-). Catalysed by fatty acid synthase, animal type: 112224492, 121841053; mitochondrial enoyl-[acyl-carrier protein] reductase / trans-2-enoyl-CoA reductase: 112217559, 112223100.
(9) Hexanoyl-[acp] + Malonyl-[acyl-carrier protein] => 3-Oxooctanoyl-[acp]. Hexanoyl-[acp] + Malonyl-[acyl-carrier protein] <=> 3-Oxooctanoyl-[acp] + CO2 + Acyl-carrier protein (R04957, EC 2.3.1.179, 2.3.1.85). Catalysed by fatty acid synthase, animal type: 112224492, 121841053; 3-oxoacyl-[acyl-carrier-protein] synthase II: oxsm.
(10) 3-Oxooctanoyl-[acp] <=> (3R)-3-Hydroxyoctanoyl-[acyl-carrier protein]. (3R)-3-Hydroxyoctanoyl-[acyl-carrier protein] + NADP+ <=> 3-Oxooctanoyl-[acp] + NADPH + H+ (R04536, EC 2.3.1.85, 1.1.1.-). Catalysed by fatty acid synthase, animal type: 112224492, 121841053; carbonyl reductase 4 / 3-oxoacyl-[acyl-carrier protein] reductase beta subunit: 112248991, cbr4.
(11) (3R)-3-Hydroxyoctanoyl-[acyl-carrier protein] <=> trans-Oct-2-enoyl-[acp]. (3R)-3-Hydroxyoctanoyl-[acyl-carrier protein] <=> trans-Oct-2-enoyl-[acp] + H2O (R04537, EC 2.3.1.85, 4.2.1.-). Catalysed by fatty acid synthase, animal type: 112224492, 121841053; 3-hydroxyacyl-thioester dehydratase, animal type: 112255101.
(12) trans-Oct-2-enoyl-[acp] <=> Octanoyl-[acp]. Octanoyl-[acp] + NADP+ <=> trans-Oct-2-enoyl-[acp] + NADPH + H+ (R04959, EC 2.3.1.85, 1.3.1.-). Catalysed by fatty acid synthase, animal type: 112224492, 121841053; mitochondrial enoyl-[acyl-carrier protein] reductase / trans-2-enoyl-CoA reductase: 112217559, 112223100.
(13) Octanoyl-[acp] + Malonyl-[acyl-carrier protein] => 3-Oxodecanoyl-[acp]. Octanoyl-[acp] + Malonyl-[acyl-carrier protein] <=> 3-Oxodecanoyl-[acp] + CO2 + Acyl-carrier protein (R04960, EC 2.3.1.179, 2.3.1.85). Catalysed by fatty acid synthase, animal type: 112224492, 121841053; 3-oxoacyl-[acyl-carrier-protein] synthase II: oxsm.
(14) 3-Oxodecanoyl-[acp] <=> (3R)-3-Hydroxydecanoyl-[acyl-carrier protein]. (3R)-3-Hydroxydecanoyl-[acyl-carrier protein] + NADP+ <=> 3-Oxodecanoyl-[acp] + NADPH (R04534, EC 2.3.1.85, 1.1.1.-). Catalysed by fatty acid synthase, animal type: 112224492, 121841053; carbonyl reductase 4 / 3-oxoacyl-[acyl-carrier protein] reductase beta subunit: 112248991, cbr4.
(15) (3R)-3-Hydroxydecanoyl-[acyl-carrier protein] <=> trans-Dec-2-enoyl-[acp]. (3R)-3-Hydroxydecanoyl-[acyl-carrier protein] <=> trans-Dec-2-enoyl-[acp] + H2O (R04535, EC 2.3.1.85, 4.2.1.-). Catalysed by fatty acid synthase, animal type: 112224492, 121841053; 3-hydroxyacyl-thioester dehydratase, animal type: 112255101.
(16) trans-Dec-2-enoyl-[acp] <=> Decanoyl-[acp]. Decanoyl-[acp] + NADP+ <=> trans-Dec-2-enoyl-[acp] + NADPH + H+ (R04962, EC 2.3.1.85, 1.3.1.-). Catalysed by fatty acid synthase, animal type: 112224492, 121841053; mitochondrial enoyl-[acyl-carrier protein] reductase / trans-2-enoyl-CoA reductase: 112217559, 112223100.
(17) Decanoyl-[acp] + Malonyl-[acyl-carrier protein] => 3-Oxododecanoyl-[acp]. Decanoyl-[acp] + Malonyl-[acyl-carrier protein] <=> 3-Oxododecanoyl-[acp] + CO2 + Acyl-carrier protein (R04963, EC 2.3.1.179, 2.3.1.85). Catalysed by fatty acid synthase, animal type: 112224492, 121841053; 3-oxoacyl-[acyl-carrier-protein] synthase II: oxsm.
(18) 3-Oxododecanoyl-[acp] <=> (3R)-3-Hydroxydodecanoyl-[acyl-carrier protein]. (3R)-3-Hydroxydodecanoyl-[acyl-carrier protein] + NADP+ <=> 3-Oxododecanoyl-[acp] + NADPH + H+ (R04964, EC 2.3.1.85, 1.1.1.-). Catalysed by fatty acid synthase, animal type: 112224492, 121841053; carbonyl reductase 4 / 3-oxoacyl-[acyl-carrier protein] reductase beta subunit: 112248991, cbr4.
(19) (3R)-3-Hydroxydodecanoyl-[acyl-carrier protein] <=> trans-Dodec-2-enoyl-[acp]. (3R)-3-Hydroxydodecanoyl-[acyl-carrier protein] <=> trans-Dodec-2-enoyl-[acp] + H2O (R04965, EC 2.3.1.85, 4.2.1.-). Catalysed by fatty acid synthase, animal type: 112224492, 121841053; 3-hydroxyacyl-thioester dehydratase, animal type: 112255101.
(20) trans-Dodec-2-enoyl-[acp] <=> Dodecanoyl-[acyl-carrier protein]. Dodecanoyl-[acyl-carrier protein] + NADP+ <=> trans-Dodec-2-enoyl-[acp] + NADPH + H+ (R04725, EC 2.3.1.85, 1.3.1.-). Catalysed by fatty acid synthase, animal type: 112224492, 121841053; mitochondrial enoyl-[acyl-carrier protein] reductase / trans-2-enoyl-CoA reductase: 112217559, 112223100.
(21) Dodecanoyl-[acyl-carrier protein] + Malonyl-[acyl-carrier protein] => 3-Oxotetradecanoyl-[acp]. Dodecanoyl-[acyl-carrier protein] + Malonyl-[acyl-carrier protein] <=> 3-Oxotetradecanoyl-[acp] + CO2 + Acyl-carrier protein (R04726, EC 2.3.1.179, 2.3.1.85). Catalysed by fatty acid synthase, animal type: 112224492, 121841053; 3-oxoacyl-[acyl-carrier-protein] synthase II: oxsm.
(22) 3-Oxotetradecanoyl-[acp] <=> (3R)-3-Hydroxytetradecanoyl-[acyl-carrier protein]. (3R)-3-Hydroxytetradecanoyl-[acyl-carrier protein] + NADP+ <=> 3-Oxotetradecanoyl-[acp] + NADPH + H+ (R04566, EC 2.3.1.85, 1.1.1.-). Catalysed by fatty acid synthase, animal type: 112224492, 121841053; carbonyl reductase 4 / 3-oxoacyl-[acyl-carrier protein] reductase beta subunit: 112248991, cbr4.
(23) (3R)-3-Hydroxytetradecanoyl-[acyl-carrier protein] <=> trans-Tetradec-2-enoyl-[acp]. (3R)-3-Hydroxytetradecanoyl-[acyl-carrier protein] <=> trans-Tetradec-2-enoyl-[acp] + H2O (R04568, EC 2.3.1.85, 4.2.1.-). Catalysed by fatty acid synthase, animal type: 112224492, 121841053; 3-hydroxyacyl-thioester dehydratase, animal type: 112255101.
(24) trans-Tetradec-2-enoyl-[acp] <=> Tetradecanoyl-[acp]. Tetradecanoyl-[acp] + NADP+ <=> trans-Tetradec-2-enoyl-[acp] + NADPH + H+ (R04967, EC 2.3.1.85, 1.3.1.-). Catalysed by fatty acid synthase, animal type: 112224492, 121841053; mitochondrial enoyl-[acyl-carrier protein] reductase / trans-2-enoyl-CoA reductase: 112217559, 112223100.
(25) Tetradecanoyl-[acp] + Malonyl-[acyl-carrier protein] => 3-Oxohexadecanoyl-[acp]. Tetradecanoyl-[acp] + Malonyl-[acyl-carrier protein] <=> 3-Oxohexadecanoyl-[acp] + CO2 + Acyl-carrier protein (R04968, EC 2.3.1.179, 2.3.1.85). Catalysed by fatty acid synthase, animal type: 112224492, 121841053; 3-oxoacyl-[acyl-carrier-protein] synthase II: oxsm.
(26) 3-Oxohexadecanoyl-[acp] <=> (3R)-3-Hydroxypalmitoyl-[acyl-carrier protein]. (3R)-3-Hydroxypalmitoyl-[acyl-carrier protein] + NADP+ <=> 3-Oxohexadecanoyl-[acp] + NADPH + H+ (R04543, EC 2.3.1.85, 1.1.1.-). Catalysed by fatty acid synthase, animal type: 112224492, 121841053; carbonyl reductase 4 / 3-oxoacyl-[acyl-carrier protein] reductase beta subunit: 112248991, cbr4.
(27) (3R)-3-Hydroxypalmitoyl-[acyl-carrier protein] <=> trans-Hexadec-2-enoyl-[acp]. (3R)-3-Hydroxypalmitoyl-[acyl-carrier protein] <=> trans-Hexadec-2-enoyl-[acp] + H2O (R04544, EC 2.3.1.85, 4.2.1.-). Catalysed by fatty acid synthase, animal type: 112224492, 121841053; 3-hydroxyacyl-thioester dehydratase, animal type: 112255101.
(28) trans-Hexadec-2-enoyl-[acp] <=> Hexadecanoyl-[acp]. Hexadecanoyl-[acp] + NADP+ <=> trans-Hexadec-2-enoyl-[acp] + NADPH + H+ (R04970, EC 2.3.1.85, 1.3.1.-). Catalysed by fatty acid synthase, animal type: 112224492, 121841053; mitochondrial enoyl-[acyl-carrier protein] reductase / trans-2-enoyl-CoA reductase: 112217559, 112223100.

Reaction sequence 2:
(1) Acetyl-CoA <=> Malonyl-CoA. ATP + Acetyl-CoA + HCO3- <=> ADP + Orthophosphate + Malonyl-CoA (R00742, EC 6.4.1.2). Catalysed by acetyl-CoA carboxylase / biotin carboxylase 2: 112248237, acacb (112263291); acetyl-CoA carboxylase / biotin carboxylase 1: 112250283, 112257620.
(2) Malonyl-CoA => Malonyl-[acyl-carrier protein]. Malonyl-CoA + Acyl-carrier protein <=> CoA + Malonyl-[acyl-carrier protein] (R01626, EC 2.3.1.39, 2.3.1.85). Catalysed by [acyl-carrier-protein] S-malonyltransferase: 112234240, 112267812; fatty acid synthase, animal type: 112224492, 121841053.
(3) From the substrate of step 1: Acetyl-CoA => Acetyl-[acyl-carrier protein]. Acetyl-CoA + Acyl-carrier protein <=> CoA + Acetyl-[acyl-carrier protein] (R01624, EC 2.3.1.85). Catalysed by fatty acid synthase, animal type: 112224492, 121841053.
(4) Acetyl-[acyl-carrier protein] + Malonyl-[acyl-carrier protein] => Acetoacetyl-[acp]. Reaction R04355 (112224492, 121841053, oxsm), as in step 1 of reaction sequence 1.

Further reactions:
- Hexadecanoic acid => Palmitoyl-CoA. ATP + Hexadecanoic acid + CoA <=> AMP + Palmitoyl-CoA + Diphosphate (R01280, EC 6.2.1.3). Catalysed by long-chain-fatty-acid---CoA ligase: acsl5 (112223809), 112227002, 112228252, 112228665, acsl1a (112231667), 112236577, 112247394, 112249492, 112255993, 112257740, 112258101, 112260413, 112261443, acsl2 (112262934), 112267450; long-chain-fatty-acid---CoA ligase: 112232829, 112241811, acsbg2 (112250932), 112263133.
- Acyl-[acyl-carrier protein] + Malonyl-[acyl-carrier protein] => 3-Oxoacyl-[acyl-carrier protein]. Acyl-[acyl-carrier protein] + Malonyl-[acyl-carrier protein] <=> 3-Oxoacyl-[acyl-carrier protein] + CO2 + Acyl-carrier protein (R02768, EC 2.3.1.179). Catalysed by 3-oxoacyl-[acyl-carrier-protein] synthase II: oxsm.
- 3-Oxoacyl-[acyl-carrier protein] <=> (3R)-3-Hydroxyacyl-[acyl-carrier protein]. (3R)-3-Hydroxyacyl-[acyl-carrier protein] + NADP+ <=> 3-Oxoacyl-[acyl-carrier protein] + NADPH + H+ (R02767, EC 1.1.1.-). Catalysed by carbonyl reductase 4 / 3-oxoacyl-[acyl-carrier protein] reductase beta subunit: 112248991, cbr4.
- (3R)-3-Hydroxyacyl-[acyl-carrier protein] <=> trans-2,3-Dehydroacyl-[acyl-carrier protein]. (3R)-3-Hydroxyacyl-[acyl-carrier protein] <=> trans-2,3-Dehydroacyl-[acyl-carrier protein] + H2O (R10208, EC 4.2.1.-). Catalysed by 3-hydroxyacyl-thioester dehydratase, animal type: 112255101.
- trans-2,3-Dehydroacyl-[acyl-carrier protein] <=> Acyl-[acyl-carrier protein]. Acyl-[acyl-carrier protein] + NADP+ <=> trans-2,3-Dehydroacyl-[acyl-carrier protein] + NADPH + H+ (R01404, EC 1.3.1.-). Catalysed by fatty acid synthase, animal type: 112224492, 121841053; mitochondrial enoyl-[acyl-carrier protein] reductase / trans-2-enoyl-CoA reductase: 112217559, 112223100.
- Hexadecanoyl-[acp] + Malonyl-[acyl-carrier protein] => 3-Oxostearoyl-[acp]. Hexadecanoyl-[acp] + Malonyl-[acyl-carrier protein] <=> 3-Oxostearoyl-[acp] + Acyl-carrier protein + CO2 (R07762, EC 2.3.1.179). Catalysed by 3-oxoacyl-[acyl-carrier-protein] synthase II: oxsm.
- Octanoyl-[acp] => Octanoic acid. Octanoyl-[acp] + H2O <=> Acyl-carrier protein + Octanoic acid (R08157, EC 3.1.2.21). Catalysed by medium-chain acyl-[acyl-carrier-protein] hydrolase: olah (112264938).
- Decanoyl-[acp] => Decanoic acid. Decanoyl-[acp] + H2O <=> Acyl-carrier protein + Decanoic acid (R08158, EC 3.1.2.21). Catalysed by medium-chain acyl-[acyl-carrier-protein] hydrolase: olah.
- Dodecanoyl-[acyl-carrier protein] => Dodecanoic acid. Dodecanoyl-[acyl-carrier protein] + H2O <=> Acyl-carrier protein + Dodecanoic acid (R04014, EC 3.1.2.21). Catalysed by medium-chain acyl-[acyl-carrier-protein] hydrolase: olah.
- Tetradecanoyl-[acp] => Tetradecanoic acid. Tetradecanoyl-[acp] + H2O <=> Acyl-carrier protein + Tetradecanoic acid (R08159, EC 3.1.2.14). Catalysed by fatty acid synthase, animal type: 112224492, 121841053.
- Hexadecanoyl-[acp] => Hexadecanoic acid. Hexadecanoyl-[acp] + H2O <=> Acyl-carrier protein + Hexadecanoic acid (R01706, EC 2.3.1.85). Catalysed by fatty acid synthase, animal type: 112224492, 121841053.
- Malonyl-CoA + Acetyl-CoA => Long-chain fatty acid. Acetyl-CoA + n Malonyl-CoA + 2n NADPH + 2n H+ <=> Long-chain fatty acid + n CO2 + 2n NADP+ + (n+1) CoA + n H2O (R05188, EC 2.3.1.85). Catalysed by fatty acid synthase, animal type: 112224492, 121841053.
- Long-chain fatty acid => Long-chain acyl-CoA. ATP + Long-chain fatty acid + CoA <=> AMP + Diphosphate + Long-chain acyl-CoA (R00390, EC 6.2.1.3). Catalysed by long-chain-fatty-acid---CoA ligase: acsl5, 112227002, 112228252, 112228665, acsl1a, 112236577, 112247394, 112249492, 112255993, 112257740, 112258101, 112260413, 112261443, acsl2, 112267450; long-chain-fatty-acid---CoA ligase: 112232829, 112241811, acsbg2, 112263133.
- Malonate => Malonyl-CoA. ATP + Malonate + CoA <=> AMP + Diphosphate + Malonyl-CoA (R12300, EC 6.2.1.76, 6.2.1.-). Catalysed by malonyl-CoA/methylmalonyl-CoA synthetase: 112249120, acsf3 (112263579).
- Long-chain acyl-[acyl-carrier protein] => Long-chain fatty acid. Long-chain acyl-[acyl-carrier protein] + H2O <=> Acyl-carrier protein + Long-chain fatty acid (R12329, EC 3.1.2.21). Catalysed by medium-chain acyl-[acyl-carrier-protein] hydrolase: olah.

Other genes on the map:
- hsd17b8 (112229803): estradiol 17-beta-dehydrogenase 8 [K13370; EC 1.1.1.62, 1.1.1.239]

The pathway described above: Fatty acid biosynthesis - Oncorhynchus tshawytscha (Chinook salmon)
KEGG pathway otw00061
Class: Metabolism > Lipid metabolism

Modules complete in this genome:
- beta-Oxidation, acyl-CoA synthesis (M00086)
- Fatty acid biosynthesis, initiation (M00082)
- Fatty acid biosynthesis, elongation (M00083)
- Fatty acid biosynthesis in mitochondria, animals (M00873)
